MapMan bin: Protein biosynthesis > aminoacyl-tRNA synthetase activities > glutamyl-tRNA-dependent amidotransferase complex > component GatB
Species: Sequoiadendron giganteum
Database: MapMan bin assignment (PLAZA 5.0)
Identifier: 17.2.8.2
Parent bin: Protein biosynthesis > aminoacyl-tRNA synthetase activities > glutamyl-tRNA-dependent amidotransferase complex

Genes assigned to this bin (2):
- SEGI_18338
- SEGI_18835
